Organism: Deinococcus ficus. Proteins placed by automatic annotation (unreviewed entries).

Member: molybdopterin molybdotransferase (EC 2.10.1.1). Genes: DFI_04240 (A0A221SUK7)
  adenylyl-molybdopterin + molybdate = Mo-molybdopterin + AMP + H(+) [RHEA:35047]
Member: GTP 3',8-cyclase (EC 4.1.99.22). Genes: moaA (DFI_03515, A0A221SU82)
  GTP + AH2 + S-adenosyl-L-methionine = (8S)-3',8-cyclo-7,8-dihydroguanosine 5'-triphosphate + 5'-deoxyadenosine + L-methionine + A + H(+) [RHEA:49576]
Member: cyclic pyranopterin monophosphate synthase (EC 4.6.1.17). Genes: moaC (DFI_01960, A0A221STE8)
  (8S)-3',8-cyclo-7,8-dihydroguanosine 5'-triphosphate = cyclic pyranopterin phosphate + diphosphate [RHEA:49580]

Pathway: molybdopterin biosynthesis (cofactor biosynthesis) in Deinococcus ficus.
